Organism: Trochodendron aralioides
Source: MapMan bin assignment (PLAZA 5.0)

Protein (3):
TAR365G0680, TAR371G1106, TAR636G3513

Protein (4):
TAR625G0703, TAR625G0076, TAR629G0134, TAR636G3096

MapMan bin: Cell cycle organisation > organellar DNA replication > single-stranded DNA (ssDNA) maintenance
Identifier: 13.5.5
Parent bin: Cell cycle organisation > organellar DNA replication
Child terms with annotated genes: Cell cycle organisation > organellar DNA replication > single-stranded DNA (ssDNA) maintenance > ssDNA-binding protein (SSB) (3); Cell cycle organisation > organellar DNA replication > single-stranded DNA (ssDNA) maintenance > ssDNA-binding protein (OSB) (4)
